# Ubiquinone and other terpenoid-quinone biosynthesis - Rubrivivax gelatinosus
KEGG pathway rge00130
Organism: Rubrivivax gelatinosus (Prokaryotes > Bacteria > Betaproteobacteria > Rubrivivax)
Genes are placed on KEGG's reference pathway by orthology. The organism may not use every step.
Class: Metabolism > Metabolism of cofactors and vitamins

Ubiquinone (UQ), also called coenzyme Q, and plastoquinone (PQ) are electron carriers in oxidative phosphorylation and photosynthesis, respectively. The quinoid nucleus of ubiquinone is derived from the shikimate pathway; 4-hydroxybenzoate is directly formed from chorismate in bacteria, while it can be formed from either chorismate or tyrosine in yeast. The following biosynthesis of terpenoid moiety involves reactions of prenylation, decarboxylation, and three hydroxylations alternating with three methylations. The order of these reactions are somewhat different between bacteria and yeast. Phylloquinone (vitamin K1), menaquinone (vitamin K2), and tocopherol (vitamin E) are fat-soluble vitamins. Phylloquinone is a compound present in all photosynthetic plants serving as a cofactor for photosystem I-mediated electron transport. Menaquinone is an obligatory component of the electron-transfer pathway in bacteria.

## Ubiquinone biosynthesis, O2-independent, prokaryotes, chorismate (+ polyprenyl-PP) => ubiquinol (module M00989, complete in this genome)
1. Chorismate <=> 4-Hydroxybenzoate. 4-Hydroxybenzoate + Pyruvate <=> Chorismate (R01302, EC 4.1.3.40). Catalysed by chorismate lyase / 3-hydroxybenzoate synthase: RGE_38580.
2. 4-Hydroxybenzoate + all-trans-Polyprenyl diphosphate => 4-Hydroxy-3-polyprenylbenzoate. all-trans-Polyprenyl diphosphate + 4-Hydroxybenzoate <=> 4-Hydroxy-3-polyprenylbenzoate + Diphosphate (R05000, EC 2.5.1.39). Catalysed by 4-hydroxybenzoate polyprenyltransferase: ubiA (RGE_00960).
3. 4-Hydroxy-3-polyprenylbenzoate => 2-Polyprenylphenol. 2-Polyprenylphenol + CO2 <=> 4-Hydroxy-3-polyprenylbenzoate (R04985, EC 4.1.1.98). Catalysed by 4-hydroxy-3-polyprenylbenzoate decarboxylase: ubiD (RGE_38940); flavin prenyltransferase: ubiX (RGE_42480).
4. 2-Polyprenylphenol => 2-Polyprenyl-6-hydroxyphenol. 2-Polyprenylphenol + Prephenate + Acceptor <=> 2-Polyprenyl-6-hydroxyphenol + Phenylpyruvate + CO2 + Reduced acceptor (R13439, EC 1.97.1.15). Catalysed by 2-(all-trans-polyprenyl)phenol 6-hydroxylase (prephenate) UbiU: RGE_03840; 2-(all-trans-polyprenyl)phenol 6-hydroxylase (prephenate) UbiV: RGE_03850.
5. 2-Polyprenyl-6-hydroxyphenol => 2-Polyprenyl-6-methoxyphenol. 2-Polyprenyl-6-hydroxyphenol + S-Adenosyl-L-methionine <=> 2-Polyprenyl-6-methoxyphenol + S-Adenosyl-L-homocysteine (R08769, EC 2.1.1.222). Catalysed by 2-polyprenyl-6-hydroxyphenyl methylase / 3-demethylubiquinone-9 3-methyltransferase: ubiG (RGE_13940).
6. 2-Polyprenyl-6-methoxyphenol => 2-Methoxy-6-all-trans-polyprenyl-1,4-benzoquinol. 2-Polyprenyl-6-methoxyphenol + Prephenate + Acceptor <=> 2-Methoxy-6-all-trans-polyprenyl-1,4-benzoquinol + Phenylpyruvate + CO2 + Reduced acceptor (R13440, EC 1.97.1.15). Catalysed by 2-(all-trans-polyprenyl)phenol 6-hydroxylase (prephenate) UbiU: RGE_03840; 2-(all-trans-polyprenyl)phenol 6-hydroxylase (prephenate) UbiV: RGE_03850.
7. 2-Methoxy-6-all-trans-polyprenyl-1,4-benzoquinol => 5-Methoxy-2-methyl-3-(all-trans-polyprenyl)benzene-1,4-diol. S-Adenosyl-L-methionine + 2-Methoxy-6-all-trans-polyprenyl-1,4-benzoquinol <=> S-Adenosyl-L-homocysteine + 5-Methoxy-2-methyl-3-(all-trans-polyprenyl)benzene-1,4-diol (R09737, EC 2.1.1.201). Catalysed by demethylmenaquinone methyltransferase / 2-methoxy-6-polyprenyl-1,4-benzoquinol methylase: ubiE (RGE_10670), ubiE (RGE_33790).
8. 5-Methoxy-2-methyl-3-(all-trans-polyprenyl)benzene-1,4-diol => 3-Demethylubiquinol. 5-Methoxy-2-methyl-3-(all-trans-polyprenyl)benzene-1,4-diol + Prephenate + Acceptor <=> 3-Demethylubiquinol + Phenylpyruvate + CO2 + Reduced acceptor (R13441, EC 1.97.1.15). Catalysed by 2-(all-trans-polyprenyl)phenol 6-hydroxylase (prephenate) UbiU: RGE_03840; 2-(all-trans-polyprenyl)phenol 6-hydroxylase (prephenate) UbiV: RGE_03850.
9. 3-Demethylubiquinol => Ubiquinol. S-Adenosyl-L-methionine + 3-Demethylubiquinol <=> S-Adenosyl-L-homocysteine + Ubiquinol (R12657, EC 2.1.1.64). Catalysed by 2-polyprenyl-6-hydroxyphenyl methylase / 3-demethylubiquinone-9 3-methyltransferase: ubiG.

## Ubiquinone biosynthesis, prokaryotes, chorismate (+ polyprenyl-PP) => ubiquinol (module M00117, partly present)
1. Chorismate <=> 4-Hydroxybenzoate. Reaction R01302 (RGE_38580), as in step 1 of module M00989.
2. 4-Hydroxybenzoate + all-trans-Polyprenyl diphosphate => 4-Hydroxy-3-polyprenylbenzoate. Reaction R05000 (ubiA), as in step 2 of module M00989.
3. 4-Hydroxy-3-polyprenylbenzoate => 2-Polyprenylphenol. Reaction R04985 (ubiD, ubiX), as in step 3 of module M00989.
4. 2-Polyprenylphenol => 2-Polyprenyl-6-hydroxyphenol. Reaction R08768. No gene is listed for this step.
5. 2-Polyprenyl-6-hydroxyphenol => 2-Polyprenyl-6-methoxyphenol. Reaction R08769 (ubiG), as in step 5 of module M00989.
6. 2-Polyprenyl-6-methoxyphenol => 2-Methoxy-6-all-trans-polyprenyl-1,4-benzoquinol. 2-Polyprenyl-6-methoxyphenol + Oxygen <=> 2-Methoxy-6-all-trans-polyprenyl-1,4-benzoquinol + H2O (R12658, EC 1.14.13.-). Catalysed by 2-octaprenyl-6-methoxyphenol hydroxylase: ubiH (RGE_44810).
7. 2-Methoxy-6-all-trans-polyprenyl-1,4-benzoquinol => 5-Methoxy-2-methyl-3-(all-trans-polyprenyl)benzene-1,4-diol. Reaction R09737 (ubiE), as in step 7 of module M00989.
8. 5-Methoxy-2-methyl-3-(all-trans-polyprenyl)benzene-1,4-diol => 3-Demethylubiquinol. 5-Methoxy-2-methyl-3-(all-trans-polyprenyl)benzene-1,4-diol + Reduced acceptor + Oxygen <=> 3-Demethylubiquinol + Acceptor + H2O (R12067, EC 1.14.99.60). Catalysed by 3-demethoxyubiquinol 3-hydroxylase: coq7 (RGE_08080).
9. 3-Demethylubiquinol => Ubiquinol. Reaction R12657 (ubiG), as in step 9 of module M00989.

## Menaquinone biosynthesis, chorismate (+ polyprenyl-PP) => menaquinol (module M00116, partly present)
1. Chorismate <=> Isochorismate (R01717, EC 5.4.4.2). Catalysed by menaquinone-specific isochorismate synthase: menF (RGE_06730).
2. Isochorismate => 2-Succinyl-5-enolpyruvyl-6-hydroxy-3-cyclohexene-1-carboxylate. Isochorismate + 2-Oxoglutarate <=> 2-Succinyl-5-enolpyruvyl-6-hydroxy-3-cyclohexene-1-carboxylate + CO2 (R08165, EC 2.2.1.9). Catalysed by 2-succinyl-5-enolpyruvyl-6-hydroxy-3-cyclohexene-1-carboxylate synthase: menD (RGE_06720).
3. 2-Succinyl-5-enolpyruvyl-6-hydroxy-3-cyclohexene-1-carboxylate => (1R,6R)-6-Hydroxy-2-succinylcyclohexa-2,4-diene-1-carboxylate. 2-Succinyl-5-enolpyruvyl-6-hydroxy-3-cyclohexene-1-carboxylate <=> (1R,6R)-6-Hydroxy-2-succinylcyclohexa-2,4-diene-1-carboxylate + Pyruvate (R08166, EC 4.2.99.20). Catalysed by 2-succinyl-6-hydroxy-2,4-cyclohexadiene-1-carboxylate synthase: menH (RGE_06710).
4. (1R,6R)-6-Hydroxy-2-succinylcyclohexa-2,4-diene-1-carboxylate => 2-Succinylbenzoate. Reaction R04031. No gene is listed for this step.
5. 2-Succinylbenzoate => 2-Succinylbenzoyl-CoA. ATP + 2-Succinylbenzoate + CoA <=> AMP + Diphosphate + 2-Succinylbenzoyl-CoA (R04030, EC 6.2.1.26). Catalysed by o-succinylbenzoate---CoA ligase: menE (RGE_37230).
6. 2-Succinylbenzoyl-CoA <=> 1,4-Dihydroxy-2-naphthoyl-CoA. 2-Succinylbenzoyl-CoA <=> 1,4-Dihydroxy-2-naphthoyl-CoA + H2O (R07263, EC 4.1.3.36). Catalysed by naphthoate synthase: menB (RGE_37240).
7. 1,4-Dihydroxy-2-naphthoyl-CoA => 1,4-Dihydroxy-2-naphthoate. Reaction R07262. No gene is listed for this step.
8. 1,4-Dihydroxy-2-naphthoate + all-trans-Polyprenyl diphosphate => Demethylmenaquinol. all-trans-Polyprenyl diphosphate + 1,4-Dihydroxy-2-naphthoate <=> Demethylmenaquinol + Diphosphate + CO2 (R10757, EC 2.5.1.74). Catalysed by 1,4-dihydroxy-2-naphthoate polyprenyltransferase: menA (RGE_33800).
9. Demethylmenaquinol => Menaquinol. Demethylmenaquinol + S-Adenosyl-L-methionine <=> Menaquinol + S-Adenosyl-L-homocysteine (R09736, EC 2.1.1.163). Catalysed by demethylmenaquinone methyltransferase / 2-methoxy-6-polyprenyl-1,4-benzoquinol methylase: ubiE.

## Further reactions
* Phylloquinone => Phylloquinol. Phylloquinone + NADH + H+ <=> Phylloquinol + NAD+ (R03816, EC 1.6.5.2). Catalysed by NAD(P)H dehydrogenase (quinone): RGE_23910; NAD(P)H dehydrogenase (quinone): RGE_20750.
* Links 2-Polyprenyl-3-methyl-6-methoxy-1,4-benzoquinone and 2-Polyprenyl-3-methyl-5-hydroxy-6-methoxy-1,4-benzoquinone. 2-Polyprenyl-3-methyl-6-methoxy-1,4-benzoquinone + Reduced acceptor + Oxygen <=> 2-Polyprenyl-3-methyl-5-hydroxy-6-methoxy-1,4-benzoquinone + Acceptor + H2O (R08775, EC 1.14.13.-). Catalysed by 3-demethoxyubiquinol 3-hydroxylase: coq7.
* Menaquinone => Menaquinol. Menaquinone + H+ + NADH <=> Menaquinol + NAD+ (R02964, EC 1.6.5.2). Catalysed by NAD(P)H dehydrogenase (quinone): RGE_23910; NAD(P)H dehydrogenase (quinone): RGE_20750.
* 3-(4-Hydroxyphenyl)pyruvate => Homogentisate. 3-(4-Hydroxyphenyl)pyruvate + Oxygen <=> Homogentisate + CO2 (R02521, EC 1.13.11.27). Catalysed by 4-hydroxyphenylpyruvate dioxygenase: hpd (RGE_06290).
* 2-Polyprenyl-6-methoxyphenol + Oxygen <=> 2-Polyprenyl-6-methoxy-1,4-benzoquinone + H2O (R08773, EC 1.14.13.-). Catalysed by 2-octaprenyl-6-methoxyphenol hydroxylase: ubiH.
* 2-Polyprenyl-6-methoxy-1,4-benzoquinone + S-Adenosyl-L-methionine <=> 2-Polyprenyl-3-methyl-6-methoxy-1,4-benzoquinone + S-Adenosyl-L-homocysteine (R08774). Catalysed by demethylmenaquinone methyltransferase / 2-methoxy-6-polyprenyl-1,4-benzoquinol methylase: ubiE.

## Other genes on the map
* RGE_03860: sterol-binding domain protein [K24843]

## Modules complete in this genome
* Ubiquinone biosynthesis, O2-independent, prokaryotes, chorismate (+ polyprenyl-PP) => ubiquinol (M00989)
